One subsystem of EMBL GEMs Calothrix rhizosoleniae SC01, a genome-scale metabolic model of Calothrix rhizosoleniae SC01: 10 reactions and 10 genes.
The model file names no subsystems; reactions are grouped by the subsystem or pathway that their identifiers have in BiGG, VMH, KEGG or MetaCyc, so a group may be only a fragment of its pathway.

reaction | equation | compartment | EC | gene rule | PMID
D-serine dehydrogenase | Nicotinamide adenine dinucleotide phosphate + D-Serine <-> 2-Aminomalonate semialdehyde + H+ + Nicotinamide adenine dinucleotide phosphate - reduced | cytosol | - | WP_088243423.1 | -
L-serine dehydrogenase | Nicotinamide adenine dinucleotide phosphate + L-Serine <-> 2-Aminomalonate semialdehyde + H+ + Nicotinamide adenine dinucleotide phosphate - reduced | cytosol | 1.1.1.276 | WP_088242375.1 or WP_088243423.1 | -
Phosphoglycerate dehydrogenase | 3-Phospho-D-glycerate + Nicotinamide adenine dinucleotide -> 3-Phosphohydroxypyruvate + H+ + Nicotinamide adenine dinucleotide - reduced | cytosol | 1.1.1.95 | WP_088242251.1 | -
Phosphoserine transaminase | 3-Phosphohydroxypyruvate + L-Glutamate -> 2-Oxoglutarate + O-Phospho-L-serine | cytosol | 2.6.1.52 | WP_088243285.1 | -
Phosphoserine phosphatase (L-serine) | H2O + O-Phospho-L-serine -> Phosphate + L-Serine | cytosol | 3.1.3.3 | WP_088242465.1 | -
Glycine hydroxymethyltransferase, reversible | L-Serine + 5,6,7,8-Tetrahydrofolate <-> Glycine + H2O + 5,10-Methylenetetrahydrofolate | cytosol | 2.1.2.1 | WP_088241309.1 | -
Glycine C-acetyltransferase | Acetyl-CoA + Glycine <-> L-2-Amino-3-oxobutanoate + Coenzyme A | cytosol | 2.3.1.37 | WP_088240601.1 | -
L-serine deaminase | L-Serine -> Ammonium + Pyruvate | cytosol | 4.3.1.19 | WP_088243506.1 | -
Sarcosine oxidase | H2O + O2 + Sarcosine -> Formaldehyde + Glycine + Hydrogen peroxide | cytosol | 1.5.3.1 | WP_088242576.1 | -
L-threonine dehydrogenase | Nicotinamide adenine dinucleotide + L-Threonine -> L-2-Amino-3-oxobutanoate + H+ + Nicotinamide adenine dinucleotide - reduced | cytosol | 1.1.1.103 | WP_088243471.1 | -

Subsystem: Glycine and Serine Metabolism